hyperlysinemia
Mus musculus, Rat Genome Database disease ontology annotations

An amino acid metabolic disorder that involves an abnormal increase of lysine in the blood.

Identifier: DOID:9274
Synonyms: AASS-related disorder; familial hyperlysinemia; familial hyperlysinemias; hyperlysinemias; hyperlysinemia type I; Hyperlysinuria With Hyperammonemia
Parent terms: is a Metabolic Brain Diseases, Inborn; is a amino acid metabolic disorder
Child terms with annotated genes: Lysine Intolerance (1)
Evidence codes: ISO sequence orthology

Genes annotated directly (3):
- Nadk2 (NAD kinase 2, mitochondrial): ISO from ClinVar PMID:25741868
- Aass (aminoadipate-semialdehyde synthase): ISO from CTD; ISO from OMIM; ISO from ClinVar PMID:23570448
- Slc7a2 (solute carrier family 7 (cationic amino acid transporter, y+ system), member 2): ISO from ClinVar PMID:25741868
